EMBL GEMs Segniliparus rugosus ATCC BAA 974: Transport, extracellular
Organism: Segniliparus rugosus ATCC BAA 974
32 reactions and 18 genes.
The model file names no subsystems; reactions are grouped by the subsystem or pathway that their identifiers have in BiGG, VMH, KEGG or MetaCyc, so a group may be only a fragment of its pathway.

reaction | equation | compartment | EC | gene rule | PMID
4 aminobutyrate reversible transport in via proton symport | 4-Aminobutanoate [extracellular space] + H+ [extracellular space] ⇌ 4-Aminobutanoate [cytosol] + H+ [cytosol] | several | - | WP_007470245.1 | -
Acetoacetate transport via proton symport | Acetoacetate [extracellular space] + H+ [extracellular space] ⇌ Acetoacetate [cytosol] + H+ [cytosol] | several | - | - | -
Acetaldehyde reversible transport | Acetaldehyde [extracellular space] ⇌ Acetaldehyde [cytosol] | several | - | none (spontaneous) | -
2 oxoglutarate reversible transport via symport | 2-Oxoglutarate [extracellular space] + H+ [extracellular space] ⇌ 2-Oxoglutarate [cytosol] + H+ [cytosol] | several | - | WP_007469164.1 | -
L arganine reversible transport via proton symport | L-Arginine [extracellular space] + H+ [extracellular space] → L-Arginine [cytosol] + H+ [cytosol] | several | - | WP_007470123.1 | -
ARGtiDF | L-Arginine [extracellular space] ⇌ L-Arginine [cytosol] | several | - | WP_007469469.1 | -
Butyrate transport via proton symport, reversible | Butyrate (n-C4:0) [extracellular space] + H+ [extracellular space] ⇌ Butyrate (n-C4:0) [cytosol] + H+ [cytosol] | several | - | - | -
Benzoate transport (diffusion) | Benzoate [extracellular space] ⇌ Benzoate [cytosol] | several | - | none (spontaneous) | -
CO2 transporter via diffusion | CO2 [extracellular space] ⇌ CO2 [cytosol] | several | - | none (spontaneous) | -
Cytidine transport in via sodium symport | Cytidine [extracellular space] + Sodium [extracellular space] → Cytidine [cytosol] + Sodium [cytosol] | several | - | - | -
Deoxyadenosine transport in via proton symport | Deoxyadenosine [extracellular space] + H+ [extracellular space] → Deoxyadenosine [cytosol] + H+ [cytosol] | several | - | WP_007472228.1 | -
Ethanolamine transport via diffusion  extracellular | Ethanolamine [extracellular space] ⇌ Ethanolamine [cytosol] | several | - | - | -
Glyceraldehyde facilitated diffusion | D-Glyceraldehyde [extracellular space] ⇌ D-Glyceraldehyde [cytosol] | several | - | WP_007471483.1 | -
Glycerol transport via channel | Glycerol [cytosol] ⇌ Glycerol [extracellular space] | several | - | WP_007471483.1 | -
Glycine reversible transport via proton symport | Glycine [extracellular space] + H+ [extracellular space] ⇌ Glycine [cytosol] + H+ [cytosol] | several | - | WP_007472215.1 | -
Guanosine transport in via proton symport | Guanosine [extracellular space] + H+ [extracellular space] → Guanosine [cytosol] + H+ [cytosol] | several | - | WP_007472228.1 | -
Guanine reversible transport via proton symport | Guanine [extracellular space] + H+ [extracellular space] → Guanine [cytosol] + H+ [cytosol] | several | - | WP_007472019.1 | -
H2O transport via diffusion | H2O [extracellular space] ⇌ H2O [cytosol] | several | - | WP_007469086.1 (can also be spontaneous) | -
H2St | Hydrogen sulfide [extracellular space] ⇌ Hydrogen sulfide [cytosol] | several | - | none (spontaneous) | -
Hypoxanthine reversible transport via proton symport | H+ [extracellular space] + Hypoxanthine [extracellular space] → H+ [cytosol] + Hypoxanthine [cytosol] | several | - | WP_007472019.1 | -
Potassium reversible transport  via proton symport | H+ [extracellular space] + Potassium [extracellular space] → H+ [cytosol] + Potassium [cytosol] | several | - | WP_007468788.1 | -
L lactate reversible transport via proton symport | H+ [extracellular space] + L-Lactate [extracellular space] ⇌ H+ [cytosol] + L-Lactate [cytosol] | several | - | WP_007469966.1 | -
LYStiDF | L-Lysine [extracellular space] ⇌ L-Lysine [cytosol] | several | - | WP_007469469.1 | -
Sodium proton antiporter  HNA is 11 | Sodium [cytosol] + H+ [extracellular space] → H+ [cytosol] + Sodium [extracellular space] | several | - | WP_007469615.1 or WP_007469617.1 or WP_051357263.1 | -
Ammonia reversible transport | Ammonium [extracellular space] ⇌ Ammonium [cytosol] | several | - | WP_040585814.1 (can also be spontaneous) | -
NO transport (diffusion) | Nitric oxide [extracellular space] ⇌ Nitric oxide [cytosol] | several | - | - | -
O2 transport  diffusion | O2 [extracellular space] ⇌ O2 [cytosol] | several | - | none (spontaneous) | -
Ornithine transport via diffusion | Ornithine [extracellular space] ⇌ Ornithine [cytosol] | several | - | WP_007469469.1 | -
L proline reversible transport via proton symport | H+ [extracellular space] + L-Proline [extracellular space] ⇌ H+ [cytosol] + L-Proline [cytosol] | several | - | WP_007470236.1 or WP_007470249.1 or WP_007471441.1 or WP_007472215.1 | -
Pyruvate transport in via proton symport | H+ [extracellular space] + Pyruvate [extracellular space] ⇌ H+ [cytosol] + Pyruvate [cytosol] | several | - | WP_007469966.1 | -
Urea transport via facilitate diffusion | Urea [extracellular space] ⇌ Urea [cytosol] | several | - | WP_007471483.1 | -
Xanthosine transport in via proton symport | H+ [extracellular space] + Xanthosine [extracellular space] ⇌ H+ [cytosol] + Xanthosine [cytosol] | several | - | WP_007472228.1 | -

Genes: WP_007470245.1, WP_007469164.1, WP_007470123.1, WP_007469469.1, WP_007472228.1, WP_007471483.1, WP_007472215.1, WP_007472019.1, WP_007469086.1, WP_007468788.1, WP_007469966.1, WP_007469615.1, WP_007469617.1, WP_051357263.1, WP_040585814.1, WP_007470236.1, WP_007470249.1, WP_007471441.1